GDP-L-fucose biosynthesis via de novo pathway in Acidothermus cellulolyticus 11B

Class: Nucleotide-sugar biosynthesis. Proteins placed by automatic annotation (unreviewed entries).

Sub-pathway: GDP-L-fucose from GDP-alpha-D-mannose
Step 2 of 2: GDP-L-fucose synthase (EC 1.1.1.271). Genes: fcl (Acel_0450, A0LS14)
  GDP-beta-L-fucose + NADP(+) = GDP-4-dehydro-alpha-D-rhamnose + NADPH + H(+) [RHEA:18885]
